Chorismate biosynthesis in Serratia ficaria

Class: Metabolic intermediate biosynthesis. Proteins placed by automatic annotation (unreviewed entries).

Sub-pathway: chorismate from D-erythrose 4-phosphate and phosphoenolpyruvate
Step 1 of 7: 3-deoxy-7-phosphoheptulonate synthase (EC 2.5.1.54). Genes: aroF (SAMEA4384070_00902, A0A240B176), aroG_1 (SAMEA4384070_01345, A0A240BNH6), aroG_2 (SAMEA4384070_02230, A0A240BYA5)
  D-erythrose 4-phosphate + phosphoenolpyruvate + H2O = 7-phospho-2-dehydro-3-deoxy-D-arabino-heptonate + phosphate [RHEA:14717]
Step 2 of 7: 3-dehydroquinate synthase (EC 4.2.3.4). Genes: aroB (SAMEA4384070_04563, A0A240CD36)
  7-phospho-2-dehydro-3-deoxy-D-arabino-heptonate = 3-dehydroquinate + phosphate [RHEA:21968]
Step 3 of 7: 3-dehydroquinate dehydratase (EC 4.2.1.10). Genes: aroQ_1 (SAMEA4384070_02154, A0A240BZW8), aroQ_2 (SAMEA4384070_04379, A0A240CDX6)
  3-dehydroquinate = 3-dehydroshikimate + H2O [RHEA:21096]
Step 4 of 7: shikimate dehydrogenase (NADP(+)) (EC 1.1.1.25). Genes: aroE (SAMEA4384070_04473, A0A240CC98)
  shikimate + NADP(+) = 3-dehydroshikimate + NADPH + H(+) [RHEA:17737]
Step 5 of 7: shikimate kinase (EC 2.7.1.71). Genes: aroL (SAMEA4384070_01055, A0A240B4Y1), aroK (SAMEA4384070_04564, A0A240CCL1)
  shikimate + ATP = 3-phosphoshikimate + ADP + H(+) [RHEA:13121]
Step 6 of 7: 3-phosphoshikimate 1-carboxyvinyltransferase (EC 2.5.1.19). Genes: aroA (SAMEA4384070_01746, A0A240BR46)
  3-phosphoshikimate + phosphoenolpyruvate = 5-O-(1-carboxyvinyl)-3-phosphoshikimate + phosphate [RHEA:21256]
Step 7 of 7: chorismate synthase (EC 4.2.3.5). Genes: aroC (SAMEA4384070_03491, A0A240C707)
  5-O-(1-carboxyvinyl)-3-phosphoshikimate = chorismate + phosphate [RHEA:21020]
